RNA polymerase - Actinobacillus pleuropneumoniae L20 (serotype 5b)
KEGG pathway apl03020
Organism: Actinobacillus pleuropneumoniae L20 (serotype 5b) (Prokaryotes > Bacteria > other Gammaproteobacteria > Actinobacillus)
Genes are placed on KEGG's reference pathway by orthology. The organism may not use every step.
Class: Genetic Information Processing > Transcription

Genes
  rpoB (APL_1727): DNA-directed RNA polymerase beta chain [K03043; EC 2.7.7.6]
  rpoC (APL_1728): DNA-directed RNA polymerase beta' chain [K03046; EC 2.7.7.6]
  rpoA (APL_1784): DNA-directed RNA polymerase alpha chain [K03040; EC 2.7.7.6]
  rpoZ (APL_1826): DNA-directed RNA polymerase omega subunit [K03060; EC 2.7.7.6]
